Glycerophospholipid metabolism in Poseidonocella sedimentorum KMM 9023 NRIC 0796 JCM 17311 KCTC 23692
Subsystem of EMBL GEMs Poseidonocella sedimentorum KMM 9023 NRIC 0796 JCM 17311 KCTC 23692, a genome-scale metabolic model of Poseidonocella sedimentorum KMM 9023 NRIC 0796 JCM 17311 KCTC 23692. It holds 111 reactions and 13 genes.
The model file names no subsystems; reactions are grouped by the subsystem or pathway that their identifiers have in BiGG, VMH, KEGG or MetaCyc, so a group may be only a fragment of its pathway.

1. 2-acyl-glycerophospho-ethanolamine acyltransferase (n-C14:0)
   2-Acyl-sn-glycero-3-phosphoethanolamine (n-C14:0) + ATP + Tetradecanoate (n-C14:0) => AMP + Phosphatidylethanolamine (ditetradecanoyl, n-C14:0) + Diphosphate  (cytosol)

2. 2-acyl-glycerophospho-ethanolamine acyltransferase (n-C16:1)
   2-Acyl-sn-glycero-3-phosphoethanolamine (n-C16:1) + ATP + Hexadecenoate (n-C16:1) => AMP + Phosphatidylethanolamine (dihexadec-9enoyl, n-C16:1) + Diphosphate  (cytosol)

3. 2-acyl-glycerophospho-ethanolamine acyltransferase (n-C18:1)
   2-Acyl-sn-glycero-3-phosphoethanolamine (n-C18:1) + ATP + Octadecenoate (n-C18:1) => AMP + Phosphatidylethanolamine (dioctadec-11-enoyl, n-C18:1) + Diphosphate  (cytosol)

4. Acyl-(acyl carrier protein):phosphate acyltransferase (C12:0)
   Dodecanoyl-ACP (n-C12:0ACP) + H+ + Phosphate => Acyl carrier protein + Dodecanoly-phosphate (n-C12:0)  (cytosol)
   Genes: WP_092077984.1 or (WP_092077984.1 and WP_092078211.1)

5. Acyl-phosphate:glycerol-3-phosphate acyltransferase (C12:0)
   Dodecanoly-phosphate (n-C12:0) + Glycerol 3-phosphate => 1-dodecanoyl-sn-glycerol 3-phosphate + H+ + Phosphate  (cytosol)
   Genes: WP_092081500.1

6. 1-tetradecanoyl-sn-glycerol 3-phosphate O-acyltransferase (n-C12:0), EC 2.3.1.51
   1-dodecanoyl-sn-glycerol 3-phosphate + Dodecanoyl-ACP (n-C12:0ACP) => Acyl carrier protein + 1,2-didodecanoyl-sn-glycerol 3-phosphate  (cytosol)
   Genes: WP_092077451.1

7. CDP-diacylglycerol synthetase (n-C12:0), EC 2.7.7.41
   CTP + H+ + 1,2-didodecanoyl-sn-glycerol 3-phosphate => CDP-1,2-didodecanoylglycerol + Diphosphate  (cytosol)
   Genes: WP_092077755.1

8. Phosphatidylglycerol synthase (n-C12:0), EC 2.7.8.5
   CDP-1,2-didodecanoylglycerol + Glycerol 3-phosphate => CMP + H+ + Phosphatidylglycerophosphate (didodecanoyl, n-C12:0)  (cytosol)
   Genes: WP_092076560.1

9. Phosphatidylglycerol phosphate phosphatase (n-C14:0), EC 3.1.3.27
   H2O + Phosphatidylglycerophosphate (didodecanoyl, n-C12:0) => Phosphatidylglycerol (didodecanoyl, n-C12:0) + Phosphate  (cytosol)
   Genes: WP_092081199.1

10. Phosphatidylserine syntase (n-C12:0), EC 2.7.8.8
   CDP-1,2-didodecanoylglycerol + L-Serine => CMP + H+ + Phosphatidylserine (didodecanoyl, n-C12:0)  (cytosol)

11. Phosphatidylserine decarboxylase (n-C12:0), EC 4.1.1.65
   H+ + Phosphatidylserine (didodecanoyl, n-C12:0) => CO2 + Phosphatidylethanolamine (didodecanoyl, n-C12:0)  (cytosol)

12. Acyl-(acyl carrier protein):phosphate acyltransferase (C14:0)
   H+ + Myristoyl-ACP (n-C14:0ACP) + Phosphate => Acyl carrier protein + Tetradecanoyl-phosphate (n-C14:0)  (cytosol)
   Genes: WP_092077984.1 or (WP_092077984.1 and WP_092078211.1)

13. Acyl-phosphate:glycerol-3-phosphate acyltransferase (C14:0)
   Glycerol 3-phosphate + Tetradecanoyl-phosphate (n-C14:0) => 1-tetradecanoyl-sn-glycerol 3-phosphate + H+ + Phosphate  (cytosol)
   Genes: WP_092081500.1

14. 1-tetradecanoyl-sn-glycerol 3-phosphate O-acyltransferase (n-C14:0), EC 2.3.1.51
   1-tetradecanoyl-sn-glycerol 3-phosphate + Myristoyl-ACP (n-C14:0ACP) => Acyl carrier protein + 1,2-ditetradecanoyl-sn-glycerol 3-phosphate  (cytosol)
   Genes: WP_092077451.1

15. CDP-diacylglycerol synthetase (n-C14:0), EC 2.7.7.41
   CTP + H+ + 1,2-ditetradecanoyl-sn-glycerol 3-phosphate => CDP-1,2-ditetradecanoylglycerol + Diphosphate  (cytosol)

16. Phosphatidylglycerol synthase (n-C14:0)
   CDP-1,2-ditetradecanoylglycerol + Glycerol 3-phosphate => CMP + H+ + Phosphatidylglycerophosphate (ditetradecanoyl, n-C14:0)  (cytosol)
   Genes: WP_092076560.1

17. Phosphatidylglycerol phosphate phosphatase (n-C14:0)
   H2O + Phosphatidylglycerophosphate (ditetradecanoyl, n-C14:0) => Phosphatidylglycerol (ditetradecanoyl, n-C14:0) + Phosphate  (cytosol)
   Genes: WP_092081199.1

18. Acyl-(acyl carrier protein):phosphate acyltransferase (C14:1)
   H+ + Phosphate + Cis-tetradec-7-enoyl-[acyl-carrier protein] (n-C14:1) => Acyl carrier protein + Tetradecanoyl-phosphate (n-C14:1)  (cytosol)
   Genes: WP_092077984.1 or (WP_092077984.1 and WP_092078211.1)

19. Acyl-phosphate:glycerol-3-phosphate acyltransferase (C14:1)
   Glycerol 3-phosphate + Tetradecanoyl-phosphate (n-C14:1) => 1-tetradec-7-enoyl-sn-glycerol 3-phosphate + H+ + Phosphate  (cytosol)
   Genes: WP_092081500.1

20. 1-tetradec-7-enoyl-sn-glycerol 3-phosphate O-acyltransferase (n-C14:1), EC 2.3.1.51
   1-tetradec-7-enoyl-sn-glycerol 3-phosphate + Cis-tetradec-7-enoyl-[acyl-carrier protein] (n-C14:1) => Acyl carrier protein + 1,2-ditetradec-7-enoyl-sn-glycerol 3-phosphate  (cytosol)
   Genes: WP_092077451.1

21. CDP-diacylglycerol synthetase (n-C14:1), EC 2.7.7.41
   CTP + H+ + 1,2-ditetradec-7-enoyl-sn-glycerol 3-phosphate => CDP-1,2-ditetradec-7-enoylglycerol + Diphosphate  (cytosol)

22. Phosphatidylglycerol synthase (n-C14:1)
   CDP-1,2-ditetradec-7-enoylglycerol + Glycerol 3-phosphate => CMP + H+ + Phosphatidylglycerophosphate (ditetradec-7-enoyl, n-C14:1)  (cytosol)
   Genes: WP_092076560.1

23. Phosphatidylglycerol phosphate phosphatase (n-C14:1)
   H2O + Phosphatidylglycerophosphate (ditetradec-7-enoyl, n-C14:1) => Phosphatidylglycerol (ditetradec-7-enoyl, n-C14:1) + Phosphate  (cytosol)
   Genes: WP_092081199.1

24. Phosphatidylserine syntase (n-C14:1)
   CDP-1,2-ditetradec-7-enoylglycerol + L-Serine => CMP + H+ + Phosphatidylserine (ditetradec-7-enoyl, n-C14:1)  (cytosol)

25. Phosphatidylserine decarboxylase (n-C14:1)
   H+ + Phosphatidylserine (ditetradec-7-enoyl, n-C14:1) => CO2 + Phosphatidylethanolamine (ditetradec-7-enoyl, n-C14:1)  (cytosol)

26. Acyl-(acyl carrier protein):phosphate acyltransferase (C16:0)
   H+ + Palmitoyl-ACP (n-C16:0ACP) + Phosphate => Acyl carrier protein + Hexadecanoyl-phosphate (n-C16:0)  (cytosol)
   Genes: WP_092077984.1 or (WP_092077984.1 and WP_092078211.1)

27. Acyl-phosphate:glycerol-3-phosphate acyltransferase (C16:0)
   Glycerol 3-phosphate + Hexadecanoyl-phosphate (n-C16:0) => 1-hexadecanoyl-sn-glycerol 3-phosphate + H+ + Phosphate  (cytosol)
   Genes: WP_092081500.1

28. 1-hexadecanoyl-sn-glycerol 3-phosphate O-acyltransferase (n-C16:0), EC 2.3.1.51
   1-hexadecanoyl-sn-glycerol 3-phosphate + Palmitoyl-ACP (n-C16:0ACP) => Acyl carrier protein + 1,2-dihexadecanoyl-sn-glycerol 3-phosphate  (cytosol)
   Genes: WP_092077451.1

29. CDP-diacylglycerol synthetase (n-C16:0), EC 2.7.7.41
   CTP + H+ + 1,2-dihexadecanoyl-sn-glycerol 3-phosphate => CDP-1,2-dihexadecanoylglycerol + Diphosphate  (cytosol)
   Genes: WP_092077755.1

30. Phosphatidylglycerol synthase (n-C16:0), EC 2.7.8.5
   CDP-1,2-dihexadecanoylglycerol + Glycerol 3-phosphate => CMP + H+ + Phosphatidylglycerophosphate (dihexadecanoyl, n-C16:0)  (cytosol)
   Genes: WP_092076560.1

31. Phosphatidylglycerol phosphate phosphatase (n-C16:0), EC 3.1.3.27
   H2O + Phosphatidylglycerophosphate (dihexadecanoyl, n-C16:0) => Phosphatidylglycerol (dihexadecanoyl, n-C16:0) + Phosphate  (cytosol)
   Genes: WP_092081199.1

32. Phosphatidylserine syntase (n-C16:0), EC 2.7.8.8
   CDP-1,2-dihexadecanoylglycerol + L-Serine => CMP + H+ + Phosphatidylserine (dihexadecanoyl, n-C16:0)  (cytosol)

33. Phosphatidylserine decarboxylase (n-C16:0), EC 4.1.1.65
   H+ + Phosphatidylserine (dihexadecanoyl, n-C16:0) => CO2 + Phosphatidylethanolamine (dihexadecanoyl, n-C16:0)  (cytosol)

34. Acyl-(acyl carrier protein):phosphate acyltransferase (C16:1)
   H+ + Cis-hexadec-9-enoyl-[acyl-carrier protein] (n-C16:1) + Phosphate => Acyl carrier protein + Hexadecanoyl-phosphate (n-C16:1)  (cytosol)
   Genes: WP_092077984.1 or (WP_092077984.1 and WP_092078211.1)

35. Acyl-phosphate:glycerol-3-phosphate acyltransferase (C16:1)
   Glycerol 3-phosphate + Hexadecanoyl-phosphate (n-C16:1) => 1-hexadec-9-enoyl-sn-glycerol 3-phosphate + H+ + Phosphate  (cytosol)
   Genes: WP_092081500.1

36. 1-hexadec-7-enoyl-sn-glycerol 3-phosphate O-acyltransferase (n-C16:1), EC 2.3.1.51
   1-hexadec-9-enoyl-sn-glycerol 3-phosphate + Cis-hexadec-9-enoyl-[acyl-carrier protein] (n-C16:1) => Acyl carrier protein + 1,2-dihexadec-9-enoyl-sn-glycerol 3-phosphate  (cytosol)
   Genes: WP_092077451.1

37. CDP-diacylglycerol synthetase (n-C16:1), EC 2.7.7.41
   CTP + H+ + 1,2-dihexadec-9-enoyl-sn-glycerol 3-phosphate => CDP-1,2-dihexadec-9-enoylglycerol + Diphosphate  (cytosol)
   Genes: WP_092077755.1

38. Phosphatidylglycerol synthase (n-C16:1), EC 2.7.8.5
   CDP-1,2-dihexadec-9-enoylglycerol + Glycerol 3-phosphate => CMP + H+ + Phosphatidylglycerophosphate (dihexadec-9-enoyl, n-C16:1)  (cytosol)
   Genes: WP_092076560.1

39. Phosphatidylglycerol phosphate phosphatase (n-C16:1), EC 3.1.3.27
   H2O + Phosphatidylglycerophosphate (dihexadec-9-enoyl, n-C16:1) => Phosphatidylglycerol (dihexadec-9-enoyl, n-C16:1) + Phosphate  (cytosol)
   Genes: WP_092081199.1

40. Acyl-(acyl carrier protein):phosphate acyltransferase (C18:0)
   H+ + Octadecanoyl-ACP (n-C18:0ACP) + Phosphate => Acyl carrier protein + Octadecanoyl-phosphate (n-C18:0)  (cytosol)
   Genes: WP_092077984.1 or (WP_092077984.1 and WP_092078211.1)

41. Acyl-phosphate:glycerol-3-phosphate acyltransferase (C18:0)
   Glycerol 3-phosphate + Octadecanoyl-phosphate (n-C18:0) => 1-octadecanoyl-sn-glycerol 3-phosphate + H+ + Phosphate  (cytosol)
   Genes: WP_092081500.1

42. 1-octadecanoyl-sn-glycerol 3-phosphate O-acyltransferase (n-C18:0), EC 2.3.1.51
   1-octadecanoyl-sn-glycerol 3-phosphate + Octadecanoyl-ACP (n-C18:0ACP) => Acyl carrier protein + 1,2-dioctadecanoyl-sn-glycerol 3-phosphate  (cytosol)
   Genes: WP_092077451.1

43. CDP-diacylglycerol synthetase (n-C18:0), EC 2.7.7.41
   CTP + H+ + 1,2-dioctadecanoyl-sn-glycerol 3-phosphate => CDP-1,2-dioctadecanoylglycerol + Diphosphate  (cytosol)
   Genes: WP_092077755.1

44. Phosphatidylglycerol synthase (n-C18:0), EC 2.7.8.5
   CDP-1,2-dioctadecanoylglycerol + Glycerol 3-phosphate => CMP + H+ + Phosphatidylglycerophosphate (dioctadecanoyl, n-C18:0)  (cytosol)
   Genes: WP_092076560.1

45. Phosphatidylglycerol phosphate phosphatase (n-C18:0), EC 3.1.3.27
   H2O + Phosphatidylglycerophosphate (dioctadecanoyl, n-C18:0) => Phosphatidylglycerol (dioctadecanoyl, n-C18:0) + Phosphate  (cytosol)
   Genes: WP_092081199.1

46. Phosphatidylserine syntase (n-C18:0), EC 2.7.8.8
   CDP-1,2-dioctadecanoylglycerol + L-Serine => CMP + H+ + Phosphatidylserine (dioctadecanoyl, n-C18:0)  (cytosol)

47. Phosphatidylserine decarboxylase (n-C18:0), EC 4.1.1.65
   H+ + Phosphatidylserine (dioctadecanoyl, n-C18:0) => CO2 + Phosphatidylethanolamine (dioctadecanoyl, n-C18:0)  (cytosol)

48. Acyl-(acyl carrier protein):phosphate acyltransferase (C18:1)
   H+ + Cis-octadec-11-enoyl-[acyl-carrier protein] (n-C18:1) + Phosphate => Acyl carrier protein + Octadecanoyl-phosphate (n-C18:1)  (cytosol)
   Genes: WP_092077984.1 or (WP_092077984.1 and WP_092078211.1)

49. Acyl-phosphate:glycerol-3-phosphate acyltransferase (C18:1)
   Glycerol 3-phosphate + Octadecanoyl-phosphate (n-C18:1) => 1-octadec-11-enoyl-sn-glycerol 3-phosphate + H+ + Phosphate  (cytosol)
   Genes: WP_092081500.1

50. 1-octadec-7-enoyl-sn-glycerol 3-phosphate O-acyltransferase (n-C18:1), EC 2.3.1.51
   1-octadec-11-enoyl-sn-glycerol 3-phosphate + Cis-octadec-11-enoyl-[acyl-carrier protein] (n-C18:1) => Acyl carrier protein + 1,2-dioctadec-11-enoyl-sn-glycerol 3-phosphate  (cytosol)
   Genes: WP_092077451.1

51. CDP-diacylglycerol synthetase (n-C18:1), EC 2.7.7.41
   CTP + H+ + 1,2-dioctadec-11-enoyl-sn-glycerol 3-phosphate => CDP-1,2-dioctadec-11-enoylglycerol + Diphosphate  (cytosol)
   Genes: WP_092077755.1

52. Phosphatidylglycerol synthase (n-C18:1), EC 2.7.8.5
   CDP-1,2-dioctadec-11-enoylglycerol + Glycerol 3-phosphate => CMP + H+ + Phosphatidylglycerophosphate (dioctadec-11-enoyl, n-C18:1)  (cytosol)
   Genes: WP_092076560.1

53. Phosphatidylglycerol phosphate phosphatase (n-C18:1), EC 3.1.3.27
   H2O + Phosphatidylglycerophosphate (dioctadec-11-enoyl, n-C18:1) => Phosphatidylglycerol (dioctadec-11-enoyl, n-C18:1) + Phosphate  (cytosol)
   Genes: WP_092081199.1

54. Glycerophosphodiester phosphodiesterase (Glycerophosphoglycerol), EC 3.1.4.46
   Glycerophosphoglycerol + H2O => Glycerol + Glycerol 3-phosphate + H+  (cytosol)
   Genes: WP_092077211.1

55. Glycerol-3-phosphate acyltransferase (C12:0), EC 2.3.1.15
   Dodecanoyl-ACP (n-C12:0ACP) + Glycerol 3-phosphate => 1-dodecanoyl-sn-glycerol 3-phosphate + Acyl carrier protein  (cytosol)
   Genes: WP_092077984.1 or WP_092079299.1 or (WP_092078211.1 and WP_092079299.1)

56. Glycerol-3-phosphate acyltransferase (C14:0), EC 2.3.1.15
   Glycerol 3-phosphate + Myristoyl-ACP (n-C14:0ACP) => 1-tetradecanoyl-sn-glycerol 3-phosphate + Acyl carrier protein  (cytosol)
   Genes: WP_092077984.1 or WP_092079299.1 or (WP_092078211.1 and WP_092079299.1)

57. Glycerol-3-phosphate acyltransferase (C14:1), EC 2.3.1.15
   Glycerol 3-phosphate + Cis-tetradec-7-enoyl-[acyl-carrier protein] (n-C14:1) => 1-tetradec-7-enoyl-sn-glycerol 3-phosphate + Acyl carrier protein  (cytosol)
   Genes: WP_092079299.1 or (WP_092078211.1 and WP_092079299.1)

58. Glycerol-3-phosphate acyltransferase (C16:0), EC 2.3.1.15
   Glycerol 3-phosphate + Palmitoyl-ACP (n-C16:0ACP) => 1-hexadecanoyl-sn-glycerol 3-phosphate + Acyl carrier protein  (cytosol)
   Genes: WP_092077984.1 or WP_092079299.1 or (WP_092078211.1 and WP_092079299.1)

59. Glycerol-3-phosphate acyltransferase (C16:1), EC 2.3.1.15
   Glycerol 3-phosphate + Cis-hexadec-9-enoyl-[acyl-carrier protein] (n-C16:1) => 1-hexadec-9-enoyl-sn-glycerol 3-phosphate + Acyl carrier protein  (cytosol)
   Genes: WP_092077984.1 or WP_092079299.1 or (WP_092078211.1 and WP_092079299.1)

60. Glycerol-3-phosphate acyltransferase (C18:0), EC 2.3.1.15
   Glycerol 3-phosphate + Octadecanoyl-ACP (n-C18:0ACP) => 1-octadecanoyl-sn-glycerol 3-phosphate + Acyl carrier protein  (cytosol)
   Genes: WP_092077984.1 or WP_092079299.1 or (WP_092078211.1 and WP_092079299.1)

61. Glycerol-3-phosphate acyltransferase (C18:1), EC 2.3.1.15
   Glycerol 3-phosphate + Cis-octadec-11-enoyl-[acyl-carrier protein] (n-C18:1) => 1-octadec-11-enoyl-sn-glycerol 3-phosphate + Acyl carrier protein  (cytosol)
   Genes: WP_092077984.1 or WP_092079299.1 or (WP_092078211.1 and WP_092079299.1)

62. Glycerol-3-phosphate dehydrogenase (NAD), EC 1.1.1.94
   Glycerol 3-phosphate + NAD+ <=> Dihydroxyacetone phosphate + H+ + NADH  (cytosol)
   Genes: WP_092077297.1

63. Lysophospholipase L2 (2-acylglycerophosphoethanolamine, n-C12:0)
   2-Acyl-sn-glycero-3-phosphoethanolamine (n-C12:0) + H2O => Dodecanoate (n-C12:0) + Sn-Glycero-3-phosphoethanolamine + H+  (cytosol)
   Genes: WP_092076201.1

64. 2-acyl-glycerophospho-ethanolamine acyltransferase (n-C12:0)
   2-Acyl-sn-glycero-3-phosphoethanolamine (n-C12:0) + ATP + Dodecanoate (n-C12:0) => AMP + Phosphatidylethanolamine (didodecanoyl, n-C12:0) + Diphosphate  (cytosol)

65. Glycerophosphodiester phosphodiesterase (Glycerophosphoethanolamine), EC 3.1.4.46
   Sn-Glycero-3-phosphoethanolamine + H2O => Ethanolamine + Glycerol 3-phosphate + H+  (cytosol)
   Genes: WP_092076917.1 or WP_092077211.1

66. Lysophospholipase L2 (2-acylglycerophosphoethanolamine, n-C14:1)
   2-Acyl-sn-glycero-3-phosphoethanolamine (n-C14:1) + H2O => Sn-Glycero-3-phosphoethanolamine + H+ + Tetradecenoate (n-C14:1)  (cytosol)
   Genes: WP_092076201.1

67. 2-acyl-glycerophospho-ethanolamine acyltransferase (n-C14:1)
   2-Acyl-sn-glycero-3-phosphoethanolamine (n-C14:1) + ATP + Tetradecenoate (n-C14:1) => AMP + Phosphatidylethanolamine (ditetradec-7-enoyl, n-C14:1) + Diphosphate  (cytosol)

68. Lysophospholipase L2 (2-acylglycerophosphoethanolamine, n-C16:0), EC 3.1.1.5
   2-Acyl-sn-glycero-3-phosphoethanolamine (n-C16:0) + H2O => Sn-Glycero-3-phosphoethanolamine + H+ + Hexadecanoate (n-C16:0)  (cytosol)
   Genes: WP_092076201.1

69. Lysophospholipase L2 (2-acylglycerophosphoethanolamine, n-C18:0), EC 3.1.1.5
   2-Acyl-sn-glycero-3-phosphoethanolamine (n-C18:0) + H2O => Sn-Glycero-3-phosphoethanolamine + H+ + Octadecanoate (n-C18:0)  (cytosol)
   Genes: WP_092076201.1

70. Phosphatidylglycerol phosphate phosphatase (periplasm, n-C14:0), EC 3.1.3.27
   H2O + Phosphatidylglycerophosphate (didodecanoyl, n-C12:0) => Phosphatidylglycerol (didodecanoyl, n-C12:0) + Phosphate  (periplasm)
   Genes: WP_092081199.1

71. Phospholipase A2 (phosphatidylglycerol, n-C12:0) (periplasm)
   H2O + Phosphatidylglycerol (didodecanoyl, n-C12:0) => 1-Acyl-sn-glycero-3-phosphoglycerol (n-C12:0) + Dodecanoate (n-C12:0) + H+  (periplasm)

72. Lysophospholipase L1 (2-acylglycerophosphoglycerol, n-C12:0) (periplasm)
   1-Acyl-sn-glycero-3-phosphoglycerol (n-C12:0) + H2O => Dodecanoate (n-C12:0) + Glycerophosphoglycerol + H+  (periplasm)
   Genes: WP_092080657.1

73. Phosphatidylglycerol phosphate phosphatase (periplasm, n-C14:0)
   H2O + Phosphatidylglycerophosphate (ditetradecanoyl, n-C14:0) => Phosphatidylglycerol (ditetradecanoyl, n-C14:0) + Phosphate  (periplasm)
   Genes: WP_092081199.1

74. Phospholipase A2 (phosphatidylglycerol, n-C14:0) (periplasm)
   H2O + Phosphatidylglycerol (ditetradecanoyl, n-C14:0) => 1-Acyl-sn-glycero-3-phosphoglycerol (n-C14:0) + H+ + Tetradecanoate (n-C14:0)  (periplasm)

75. Lysophospholipase L1 (2-acylglycerophosphoglycerol, n-C14:0) (periplasm)
   1-Acyl-sn-glycero-3-phosphoglycerol (n-C14:0) + H2O => Glycerophosphoglycerol + H+ + Tetradecanoate (n-C14:0)  (periplasm)
   Genes: WP_092080657.1

76. Phosphatidylglycerol phosphate phosphatase (periplasm, n-C14:1)
   H2O + Phosphatidylglycerophosphate (ditetradec-7-enoyl, n-C14:1) => Phosphatidylglycerol (ditetradec-7-enoyl, n-C14:1) + Phosphate  (periplasm)
   Genes: WP_092081199.1

77. Phospholipase A2 (phosphatidylglycerol, n-C14:1) (periplasm)
   H2O + Phosphatidylglycerol (ditetradec-7-enoyl, n-C14:1) => 1-Acyl-sn-glycero-3-phosphoglycerol (n-C14:1) + H+ + Tetradecenoate (n-C14:1)  (periplasm)

78. Lysophospholipase L1 (2-acylglycerophosphoglycerol, n-C14:1) (periplasm)
   1-Acyl-sn-glycero-3-phosphoglycerol (n-C14:1) + H2O => Glycerophosphoglycerol + H+ + Tetradecenoate (n-C14:1)  (periplasm)
   Genes: WP_092080657.1

79. Phosphatidylglycerol phosphate phosphatase (periplasm, n-C16:0), EC 3.1.3.27
   H2O + Phosphatidylglycerophosphate (dihexadecanoyl, n-C16:0) => Phosphatidylglycerol (dihexadecanoyl, n-C16:0) + Phosphate  (periplasm)
   Genes: WP_092081199.1

80. Phospholipase A2 (phosphatidylglycerol, n-C16:0) (periplasm)
   H2O + Phosphatidylglycerol (dihexadecanoyl, n-C16:0) => 1-Acyl-sn-glycero-3-phosphoglycerol (n-C16:0) + H+ + Hexadecanoate (n-C16:0)  (periplasm)

81. Lysophospholipase L1 (2-acylglycerophosphoglycerol, n-C16:0) (periplasm)
   1-Acyl-sn-glycero-3-phosphoglycerol (n-C16:0) + H2O => Glycerophosphoglycerol + H+ + Hexadecanoate (n-C16:0)  (periplasm)
   Genes: WP_092080657.1

82. Phosphatidylglycerol phosphate phosphatase (periplasm, n-C16:1), EC 3.1.3.27
   H2O + Phosphatidylglycerophosphate (dihexadec-9-enoyl, n-C16:1) => Phosphatidylglycerol (dihexadec-9-enoyl, n-C16:1) + Phosphate  (periplasm)
   Genes: WP_092081199.1

83. Phospholipase A2 (phosphatidylglycerol, n-C16:1) (periplasm)
   H2O + Phosphatidylglycerol (dihexadec-9-enoyl, n-C16:1) => 1-Acyl-sn-glycero-3-phosphoglycerol (n-C16:1) + H+ + Hexadecenoate (n-C16:1)  (periplasm)

84. Lysophospholipase L1 (2-acylglycerophosphoglycerol, n-C16:1) (periplasm)
   1-Acyl-sn-glycero-3-phosphoglycerol (n-C16:1) + H2O => Glycerophosphoglycerol + H+ + Hexadecenoate (n-C16:1)  (periplasm)
   Genes: WP_092080657.1

85. Phosphatidylglycerol phosphate phosphatase (periplasm, n-C18:0), EC 3.1.3.27
   H2O + Phosphatidylglycerophosphate (dioctadecanoyl, n-C18:0) => Phosphatidylglycerol (dioctadecanoyl, n-C18:0) + Phosphate  (periplasm)
   Genes: WP_092081199.1

86. Phospholipase A2 (phosphatidylglycerol, n-C18:0) (periplasm)
   H2O + Phosphatidylglycerol (dioctadecanoyl, n-C18:0) => 1-Acyl-sn-glycero-3-phosphoglycerol (n-C18:0) + H+ + Octadecanoate (n-C18:0)  (periplasm)

87. Lysophospholipase L1 (2-acylglycerophosphoglycerol, n-C18:0) (periplasm)
   1-Acyl-sn-glycero-3-phosphoglycerol (n-C18:0) + H2O => Glycerophosphoglycerol + H+ + Octadecanoate (n-C18:0)  (periplasm)
   Genes: WP_092080657.1

88. Phosphatidylglycerol phosphate phosphatase (periplasm, n-C18:1), EC 3.1.3.27
   H2O + Phosphatidylglycerophosphate (dioctadec-11-enoyl, n-C18:1) => Phosphatidylglycerol (dioctadec-11-enoyl, n-C18:1) + Phosphate  (periplasm)
   Genes: WP_092081199.1

89. Phospholipase A2 (phosphatidylglycerol, n-C18:1) (periplasm)
   H2O + Phosphatidylglycerol (dioctadec-11-enoyl, n-C18:1) => 1-Acyl-sn-glycero-3-phosphoglycerol (n-C18:1) + H+ + Octadecenoate (n-C18:1)  (periplasm)

90. Lysophospholipase L1 (2-acylglycerophosphoglycerol, n-C18:1) (periplasm)
   1-Acyl-sn-glycero-3-phosphoglycerol (n-C18:1) + H2O => Glycerophosphoglycerol + H+ + Octadecenoate (n-C18:1)  (periplasm)
   Genes: WP_092080657.1

91. Phospholipase A1 (phosphatidylethanolamine, n-C12:0) (periplasm)
   H2O + Phosphatidylethanolamine (didodecanoyl, n-C12:0) => 2-Acyl-sn-glycero-3-phosphoethanolamine (n-C12:0) + Dodecanoate (n-C12:0) + H+  (periplasm)

92. Phospholipase A1 (phosphatidylethanolamine, n-C14:0) (periplasm)
   H2O + Phosphatidylethanolamine (ditetradecanoyl, n-C14:0) => 2-Acyl-sn-glycero-3-phosphoethanolamine (n-C14:0) + H+ + Tetradecanoate (n-C14:0)  (periplasm)

93. Phospholipase A1 (phosphatidylethanolamine, n-C14:1) (periplasm)
   H2O + Phosphatidylethanolamine (ditetradec-7-enoyl, n-C14:1) => 2-Acyl-sn-glycero-3-phosphoethanolamine (n-C14:1) + H+ + Tetradecenoate (n-C14:1)  (periplasm)

94. Phospholipase A1 (phosphatidylethanolamine, n-C16:0) (periplasm), EC 3.1.1.32
   H2O + Phosphatidylethanolamine (dihexadecanoyl, n-C16:0) => 2-Acyl-sn-glycero-3-phosphoethanolamine (n-C16:0) + H+ + Hexadecanoate (n-C16:0)  (periplasm)

95. Phospholipase A1 (phosphatidylethanolamine, n-C16:1) (periplasm)
   H2O + Phosphatidylethanolamine (dihexadec-9enoyl, n-C16:1) => 2-Acyl-sn-glycero-3-phosphoethanolamine (n-C16:1) + H+ + Hexadecenoate (n-C16:1)  (periplasm)

96. Phospholipase A1 (phosphatidylethanolamine, n-C18:0) (periplasm), EC 3.1.1.32
   H2O + Phosphatidylethanolamine (dioctadecanoyl, n-C18:0) => 2-Acyl-sn-glycero-3-phosphoethanolamine (n-C18:0) + H+ + Octadecanoate (n-C18:0)  (periplasm)

97. Phospholipase A1 (phosphatidylethanolamine, n-C18:1) (periplasm)
   H2O + Phosphatidylethanolamine (dioctadec-11-enoyl, n-C18:1) => 2-Acyl-sn-glycero-3-phosphoethanolamine (n-C18:1) + H+ + Octadecenoate (n-C18:1)  (periplasm)

98. Phospholipase A2 (phosphatidate, n-C12:0) (periplasm), EC 3.1.1.4
   H2O + 1,2-didodecanoyl-sn-glycerol 3-phosphate => 1-dodecanoyl-sn-glycerol 3-phosphate + Dodecanoate (n-C12:0) + H+  (periplasm)

99. Lysophospholipase L1 (2-acylglycerophosphotidate, n-C12:0) (periplasm), EC 3.1.1.5
   1-dodecanoyl-sn-glycerol 3-phosphate + H2O => Dodecanoate (n-C12:0) + Glycerol 3-phosphate + H+  (periplasm)
   Genes: WP_092080657.1

100. Phospholipase A2 (phosphatidate, n-C14:0) (periplasm), EC 3.1.1.4
   H2O + 1,2-ditetradecanoyl-sn-glycerol 3-phosphate => 1-tetradecanoyl-sn-glycerol 3-phosphate + H+ + Tetradecanoate (n-C14:0)  (periplasm)

101. Lysophospholipase L1 (2-acylglycerophosphotidate, n-C14:0) (periplasm), EC 3.1.1.5
   1-tetradecanoyl-sn-glycerol 3-phosphate + H2O => Glycerol 3-phosphate + H+ + Tetradecanoate (n-C14:0)  (periplasm)
   Genes: WP_092080657.1

102. Phospholipase A2 (phosphatidate, n-C14:1) (periplasm), EC 3.1.1.4
   H2O + 1,2-ditetradec-7-enoyl-sn-glycerol 3-phosphate => 1-tetradec-7-enoyl-sn-glycerol 3-phosphate + H+ + Tetradecenoate (n-C14:1)  (periplasm)

103. Lysophospholipase L1 (2-acylglycerophosphotidate, n-C14:1) (periplasm), EC 3.1.1.5
   1-tetradec-7-enoyl-sn-glycerol 3-phosphate + H2O => Glycerol 3-phosphate + H+ + Tetradecenoate (n-C14:1)  (periplasm)
   Genes: WP_092080657.1

104. Phospholipase A2 (phosphatidate, n-C16:0) (periplasm), EC 3.1.1.4
   H2O + 1,2-dihexadecanoyl-sn-glycerol 3-phosphate => 1-hexadecanoyl-sn-glycerol 3-phosphate + H+ + Hexadecanoate (n-C16:0)  (periplasm)

105. Lysophospholipase L1 (2-acylglycerophosphotidate, n-C16:0) (periplasm), EC 3.1.1.5
   1-hexadecanoyl-sn-glycerol 3-phosphate + H2O => Glycerol 3-phosphate + H+ + Hexadecanoate (n-C16:0)  (periplasm)
   Genes: WP_092080657.1

106. Phospholipase A2 (phosphatidate, n-C16:1) (periplasm)
   H2O + 1,2-dihexadec-9-enoyl-sn-glycerol 3-phosphate => 1-hexadec-9-enoyl-sn-glycerol 3-phosphate + H+ + Hexadecenoate (n-C16:1)  (periplasm)

107. Lysophospholipase L1 (2-acylglycerophosphotidate, n-C16:1) (periplasm)
   1-hexadec-9-enoyl-sn-glycerol 3-phosphate + H2O => Glycerol 3-phosphate + H+ + Hexadecenoate (n-C16:1)  (periplasm)
   Genes: WP_092080657.1

108. Phospholipase A2 (phosphatidate, n-C18:0) (periplasm), EC 3.1.1.4
   H2O + 1,2-dioctadecanoyl-sn-glycerol 3-phosphate => 1-octadecanoyl-sn-glycerol 3-phosphate + H+ + Octadecanoate (n-C18:0)  (periplasm)

109. Lysophospholipase L1 (2-acylglycerophosphotidate, n-C18:0) (periplasm), EC 3.1.1.5
   1-octadecanoyl-sn-glycerol 3-phosphate + H2O => Glycerol 3-phosphate + H+ + Octadecanoate (n-C18:0)  (periplasm)
   Genes: WP_092080657.1

110. Phospholipase A2 (phosphatidate, n-C18:1) (periplasm)
   H2O + 1,2-dioctadec-11-enoyl-sn-glycerol 3-phosphate => 1-octadec-11-enoyl-sn-glycerol 3-phosphate + H+ + Octadecenoate (n-C18:1)  (periplasm)

111. Lysophospholipase L1 (2-acylglycerophosphotidate, n-C18:1) (periplasm)
   1-octadec-11-enoyl-sn-glycerol 3-phosphate + H2O => Glycerol 3-phosphate + H+ + Octadecenoate (n-C18:1)  (periplasm)
   Genes: WP_092080657.1